D-Amino acid metabolism - Carlito syrichta (Philippine tarsier)
KEGG pathway csyr00470
Organism: Carlito syrichta (Philippine tarsier) (Eukaryotes > Animals > Mammals > Primates)
Genes are placed on KEGG's reference pathway by orthology. The organism may not use every step.
Class: Metabolism > Metabolism of other amino acids

## Reactions
  cis-4-Hydroxy-D-proline => 1-Pyrroline-4-hydroxy-2-carboxylate. cis-4-Hydroxy-D-proline + Oxygen <=> 1-Pyrroline-4-hydroxy-2-carboxylate + Hydrogen peroxide (R04221, EC 1.4.3.3). Catalysed by D-amino-acid oxidase: DAO (103271899).
  D-Ornithine => 5-Amino-2-oxopentanoic acid. D-Ornithine + H2O + Oxygen <=> 5-Amino-2-oxopentanoic acid + Ammonia + Hydrogen peroxide (R02457, EC 1.4.3.3). Catalysed by D-amino-acid oxidase: DAO.
  D-Arginine => 5-Guanidino-2-oxopentanoate. D-Arginine + H2O + Oxygen <=> 5-Guanidino-2-oxopentanoate + Ammonia + Hydrogen peroxide (R02923, EC 1.4.3.3). Catalysed by D-amino-acid oxidase: DAO.
  D-Aspartate => Oxaloacetate. D-Aspartate + H2O + Oxygen <=> Oxaloacetate + Ammonia + Hydrogen peroxide (R00359, EC 1.4.3.1). Catalysed by D-aspartate oxidase: DDO (103271559).
  D-Glutamine => D-Glutamate. D-Glutamine + H2O <=> D-Glutamate + Ammonia (R01579, EC 3.5.1.2). Catalysed by glutaminase: GLS (103256405), GLS2 (103275140).
  D-Glutamate => 5-Oxo-D-proline. D-Glutamate <=> 5-Oxo-D-proline + H2O (R01583, EC 4.2.1.48). Catalysed by D-glutamate cyclase: DGLUCY (103275586).
  L-Serine <=> D-Serine (R00589, EC 5.1.1.18). Catalysed by serine racemase: SRR (103260572).
  D-Proline => 1-Pyrroline-2-carboxylate. D-Proline + Oxygen <=> 1-Pyrroline-2-carboxylate + Hydrogen peroxide (R02894, EC 1.4.3.3). Catalysed by D-amino-acid oxidase: DAO.

## Compounds on the reference map, across all species
Pyruvate; L-Glutamate; 2-Oxoglutarate; Oxaloacetate; Glycine; L-Alanine; L-Lysine; L-Aspartate; L-Arginine; L-Glutamine; L-Serine; L-Methionine; L-Ornithine; L-Phenylalanine; Acetaldehyde; L-Cysteine; D-Alanine; Putrescine; L-Histidine; L-Proline; Phenylpyruvate; L-Threonine; D-Glutamate; D-Aspartate; 5-Aminopentanoate; 2,5-Dioxopentanoate; D-Ornithine; N-Acetyl-L-glutamate; LL-2,6-Diaminoheptanedioate; meso-2,6-Diaminoheptanedioate; UDP-N-acetylmuramoyl-L-alanyl-D-glutamate; D-Lysine; D-Serine; D-Proline; D-Arginine; D-Cysteine; D-Glutamine; D-Threonine; D-Methionine; D-Alanyl-D-alanine; 5-Amino-2-oxopentanoic acid; Hydroxyproline; 4-Methylthio-2-oxobutanoic acid; Bacitracin; Cadaverine; D-Lombricine; 5-Oxo-D-proline; D-Phenylalanine; N-Phospho-D-lombricine; 6-Amino-2-oxohexanoate; 2-Amino-4-oxopentanoic acid; cis-4-Hydroxy-D-proline; 1-Pyrroline-2-carboxylate; 5-Guanidino-2-oxopentanoate; 5-D-Glutamyl-D-glutamyl-peptide; (2R,4S)-2,4-Diaminopentanoate; O-D-Alanyl-poly(ribitol phosphate); 1-Pyrroline-4-hydroxy-2-carboxylate; D-Alanyl-alanyl-poly(glycerolphosphate); (2R,5S)-2,5-Diaminohexanoate; N-Acetyl-D-phenylalanine; 2-Amino-5-oxohexanoate; Linatine; 2-Oxo-4-hydroxy-5-aminovalerate; Pyrrole-2-carboxylate; D-Histidine; Staphylopine; (2S)-2-Amino-4-{[(1R)-1-carboxy-2-(1H-imidazol-4-yl)ethyl]amino}butanoate; N-Acetyl-D-glutamate

## Related pathways
  Glycolysis / Gluconeogenesis; Citrate cycle (TCA cycle); Alanine, aspartate and glutamate metabolism; Glycine, serine and threonine metabolism; Cysteine and methionine metabolism; Lysine degradation; Arginine and proline metabolism; Histidine metabolism; Phenylalanine metabolism; Pyruvate metabolism
